sporopollenin precursors biosynthesis

Organism: Brassica rapa ssp. Pekinensis
Source: ChinesecabbageCyc enzyme list, placed on PMN pathways by enzyme name (computationally predicted pathway/genome database)

Identifier: PWY-6733
Synonyms: sporopollenin monomer biosynthesis
Pathway class: Metabolic Clusters; Plant Cell Structures
Evidence in the reference record: experimental
References: PMID 21193572

Summary (from the reference record of this pathway):
Sporopollenin is a complex polymer that constitutes the outer (exine) layer of spores and pollen wall. The sporopollenin polymer confers on the exine physical strength, chemical inertness and elasticity. The chemical composition of sporopollenin remains poorly characterized due to its extreme resistance to chemical and biological degradations. However limited data indicates the presence of aliphatic polyhydroxy compounds and phenolic hydroxyl groups [PMID 14713155]. Several genes and their encoded enzymes involved in sporopollenin biosynthesis have been identified in the recent years [PMID 21193572, 19700560, 21193570, 17496121, 19218397]. The genetic and biochemical data further suggest that sporopollenin components include hydroxylated fatty acids and their derived tetraketide α-pyrones. The sporopollenin components are presumably coupled with ester and ether linkages. Nonetheless, the exact chemical nature of the sporopollenin polymer and its components still remains to be elucidated. For example, although in vitro enzyme characterization supports the presence of tetraketide α-pyrones but their occurrence in Arabidopsis has not been reported. CYP704B1, CYP703A2, ACOS5, PKSA, PKSB, TKPR1 and TKPR2 are tightly co-expressed.

Reaction steps:
1. lauroyl-CoA + H2O => H+ + laurate + coenzyme A (EC 3.1.2.2; RXN-9627)
   no enzyme is linked to this step in the database
2. laurate + NADPH + dioxygen + H+ => 7-hydroxylaurate + NADP+ + H2O (EC 1.14.13.206; RXN-12186)
   enzyme: laurate 7-monooxygenase, encoded by BRAA09G067800.3.5C, BRAA10G000630.3.5C
3. coenzyme A + 7-hydroxylaurate + ATP => 7-hydroxylauroyl-CoA + diphosphate + AMP (EC 6.2.1.3; RXN-12184)
   no enzyme is linked to this step in the database
4. 7-hydroxylauroyl-CoA + 3 malonyl-CoA + 2 H+ => 2-(8-hydroxy-2-oxotridecyl)-6-oxopyran-4-olate + 3 CO2 + 4 coenzyme A (RXN-16407)
   enzyme: tetraketide alpha-pyrone synthase, encoded by BRAA03G060200.3.5C, BRAA04G028090.3.5C, BRAA01G003480.3.5C, BRAA08G016110.3.5C
5. 2-(8-hydroxy-2-oxotridecyl)-6-oxopyran-4-olate + NADPH + H+ => 2-(2,8-dihydroxytridecyl)-6-oxopyran-4-olate + NADP+ (EC 1.1.1; RXN-16406)
   enzyme: tetraketide alpha-pyrone reductase, encoded by BRAA10G025380.3.5C, BRAA01G002980.3.5C, BRAA07G034690.3.5C
6. 7-hydroxylauroyl-CoA + 2 NADPH + 2 H+ => dodecane-1,7-diol + coenzyme A + 2 NADP+ (EC 1.2.1.84; RXN-16408)
   no enzyme is linked to this step in the database
   follows step 3
7. stearoyl-CoA + H2O => H+ + stearate + coenzyme A (EC 3.1.2.2; RXN-9624)
   no enzyme is linked to this step in the database
8. stearate + dioxygen + a reduced [NADPH-hemoprotein reductase] => 18-hydroxystearate + an oxidized [NADPH-hemoprotein reductase] + H2O (EC 1.14.14.80; RXN-16399)
   no enzyme is linked to this step in the database
9. 18-hydroxystearate + coenzyme A + ATP => 18-hydroxystearoyl-CoA + diphosphate + AMP (EC 6.2.1.3; RXN-16401)
   no enzyme is linked to this step in the database
10. 18-hydroxystearoyl-CoA + 2 NADPH + 2 H+ => 1,18-octadecane-diol + coenzyme A + 2 NADP+ (EC 1.2.1.84; RXN-16405)
   no enzyme is linked to this step in the database
11. oleoyl-CoA + H2O => H+ + oleate + coenzyme A (EC 3.1.2.2; RXN-9666)
   no enzyme is linked to this step in the database
12. oleate + dioxygen + a reduced [NADPH-hemoprotein reductase] => 18-hydroxyoleate + an oxidized [NADPH-hemoprotein reductase] + H2O (EC 1.14.14.80; RXN-16400)
   no enzyme is linked to this step in the database
13. 18-hydroxyoleate + coenzyme A + ATP => 18-hydroxyoleoyl-CoA + diphosphate + AMP (EC 6.2.1.3; RXN-16402)
   no enzyme is linked to this step in the database
14. 18-hydroxyoleoyl-CoA + 2 NADPH + 2 H+ => (9Z)-octadec-9-ene-1,18-diol + coenzyme A + 2 NADP+ (EC 1.2.1.84; RXN-16404)
   no enzyme is linked to this step in the database
15. palmitoyl-CoA + H2O => H+ + palmitate + coenzyme A (EC 3.1.2.2; PALMITOYL-COA-HYDROLASE-RXN)
   enzyme: palmitoyl-CoA thioesterase, encoded by BRAA09G004340.3.5C, BRAA03G027410.3.5C, BRAA03G030530.3.5C, BRAA04G023120.3.5C, BRAA10G000290.3.5C, BRAA02G027330.3.5C, BRAA02G030160.3.5C
16. palmitate + dioxygen + a reduced [NADPH-hemoprotein reductase] => 16-hydroxypalmitate + an oxidized [NADPH-hemoprotein reductase] + H2O (EC 1.14.14.80; RXN-16398)
   no enzyme is linked to this step in the database
17. 16-hydroxypalmitate + coenzyme A + ATP => 16-hydroxypalmitoyl-CoA + diphosphate + AMP (EC 6.2.1.3; RXN-16389)
   no enzyme is linked to this step in the database
18. 16-hydroxypalmitoyl-CoA + 2 NADPH + 2 H+ => 1,16-hexadecane-diol + coenzyme A + 2 NADP+ (EC 1.2.1.84; RXN-16403)
   no enzyme is linked to this step in the database

Genes (16): BRAA09G067800.3.5C, BRAA10G000630.3.5C, BRAA03G060200.3.5C, BRAA04G028090.3.5C, BRAA01G003480.3.5C, BRAA08G016110.3.5C, BRAA10G025380.3.5C, BRAA01G002980.3.5C, BRAA07G034690.3.5C, BRAA09G004340.3.5C, BRAA03G027410.3.5C, BRAA03G030530.3.5C, BRAA04G023120.3.5C, BRAA10G000290.3.5C, BRAA02G027330.3.5C, BRAA02G030160.3.5C
